MapMan bin: Carbohydrate metabolism > nucleotide sugar biosynthesis > UDP-L-arabinose biosynthesis
Species: Solanum lycopersicum
Database: MapMan bin assignment (PLAZA 5.0)
Identifier: 3.13.7
Parent bin: Carbohydrate metabolism > nucleotide sugar biosynthesis
Child terms with annotated genes: Carbohydrate metabolism > nucleotide sugar biosynthesis > UDP-L-arabinose biosynthesis > UDP-D-xylose 4-epimerase (4); Carbohydrate metabolism > nucleotide sugar biosynthesis > UDP-L-arabinose biosynthesis > salvage biosynthesis (2); Carbohydrate metabolism > nucleotide sugar biosynthesis > UDP-L-arabinose biosynthesis > UDP-L-arabinose mutase (8)

Carbohydrate metabolism > nucleotide sugar biosynthesis > UDP-L-arabinose biosynthesis > UDP-D-xylose 4-epimerase (4):
- LOC101244819 (UDP-arabinose 4-epimerase 1)
- LOC101267862 (UDP-arabinose 4-epimerase 1)
- Solyc07g043550.3
- Solyc12g006410.3

Carbohydrate metabolism > nucleotide sugar biosynthesis > UDP-L-arabinose biosynthesis > salvage biosynthesis (2):
- LOC101245341 (L-arabinokinase-like)
- LOC101256102 (L-arabinokinase-like)

Carbohydrate metabolism > nucleotide sugar biosynthesis > UDP-L-arabinose biosynthesis > UDP-L-arabinose mutase (8):
- LOC101251942 (probable UDP-arabinopyranose mutase 1)
- LOC101252141 (UDP-arabinopyranose mutase 1-like)
- LOC101253371 (alpha-1,4-glucan-protein synthase [UDP-forming] 2)
- LOC101257145 (probable UDP-arabinopyranose mutase 1)
- LOC101260112 (probable UDP-arabinopyranose mutase 1)
- LOC138337012 (probable UDP-arabinopyranose mutase 5)
- LOC543938 (UDP-glucose:protein transglucosylase-like protein SlUPTG1)
- Solyc03g114860.4
